Pyruvate fermentation to lactate in Rahnella woolbedingensis

Class: Fermentation. Proteins placed by automatic annotation (unreviewed entries).

Other members. Genes: D6C13_10315 (A0A419N9Q1)
